Organism: Oryza brachyantha
Source: MapMan bin assignment (PLAZA 5.0)

Alpha-type carbonic anhydrase (12):
LOC102708549, OB09G19040, LOC102708079, LOC102706281, OB08G24890, OB08G22540, LOC102722418, OB02G26910, OB08G22570, OB12G13220, OB06G28590, OB11G12740

Beta-type carbonic anhydrase (3):
- LOC102717645 (beta carbonic anhydrase 5, chloroplastic-like)
- OB01G33420
- LOC102701309 (carbonic anhydrase, chloroplastic)

MapMan bin: Photosynthesis > carbon dioxide-bicarbonate interconversion
Identifier: 1.5
Parent bin: Photosynthesis
Child terms with annotated genes: Photosynthesis > carbon dioxide-bicarbonate interconversion > alpha-type carbonic anhydrase (12); Photosynthesis > carbon dioxide-bicarbonate interconversion > beta-type carbonic anhydrase (3)
